MapMan bin: Multi-process regulation > Rop-GTPase regulatory system > ROP GTPase effector activities > GTPase effector (BDR)
Species: Amborella trichopoda
Database: MapMan bin assignment (PLAZA 5.0)
Identifier: 27.4.5.3
Parent bin: Multi-process regulation > Rop-GTPase regulatory system > ROP GTPase effector activities

Genes assigned to this bin (4):
ATR0661G347, ATR0001G045, ATR0763G241, ATR0618G338
